Fatty acid biosynthesis in Streptomyces gardneri

Class: Lipid metabolism. Proteins placed by automatic annotation (unreviewed entries).

Member: beta-ketoacyl-[acyl-carrier-protein] synthase III (EC 2.3.1.180). Genes: fabH1 (SGA01_45690, A0A4Y3RNS9), fabH4 (SGA01_60210, A0A4Y3RRR9)
  malonyl-[ACP] + acetyl-CoA + H(+) = 3-oxobutanoyl-[ACP] + CO2 + CoA [RHEA:12080]
Member: 3-oxoacyl-[acyl-carrier-protein] reductase (EC 1.1.1.100). Genes: SGA01_65340 (A0A4Y3RUF2)
  a (3R)-hydroxyacyl-[ACP] + NADP(+) = a 3-oxoacyl-[ACP] + NADPH + H(+) [RHEA:17397]
Member: beta-ketoacyl-[acyl-carrier-protein] synthase I (EC 2.3.1.41); beta-ketoacyl-[acyl-carrier-protein] synthase II (EC 2.3.1.179). Genes: SGA01_45710 (A0A4Y3RMJ5)
  a fatty acyl-[ACP] + malonyl-[ACP] + H(+) = a 3-oxoacyl-[ACP] + holo-[ACP] + CO2 [RHEA:22836]
  (9Z)-hexadecenoyl-[ACP] + malonyl-[ACP] + H(+) = 3-oxo-(11Z)-octadecenoyl-[ACP] + holo-[ACP] + CO2 [RHEA:55040]
Other members. Genes: acpP_2 (SGA01_45700, A0A4Y3RMW2)
